Organism: Cerasibacillus quisquiliarum. Proteins placed by automatic annotation (unreviewed entries).

Member: tRNA-guanosine(34) preQ1 transglycosylase (EC 2.4.2.29). Genes: tgt (CQU01_12300, A0A511V0W9)
  7-aminomethyl-7-carbaguanine + guanosine(34) in tRNA = 7-aminomethyl-7-carbaguanosine(34) in tRNA + guanine [RHEA:24104]
Member: S-adenosylmethionine:tRNA ribosyltransferase-isomerase (EC 2.4.99.17). Genes: queA (CQU01_12290, A0A511UZ05)
  7-aminomethyl-7-carbaguanosine(34) in tRNA + S-adenosyl-L-methionine = epoxyqueuosine(34) in tRNA + adenine + L-methionine + 2 H(+) [RHEA:32155]
Member: epoxyqueuosine reductase (EC 1.17.99.6). Genes: queG (CQU01_09980, A0A511UVV1)
  epoxyqueuosine(34) in tRNA + AH2 = queuosine(34) in tRNA + A + H2O [RHEA:32159]

Pathway: tRNA-queuosine biosynthesis (trna modification) in Cerasibacillus quisquiliarum.
